Gut microbiome atlas model msp_1853: Valine, leucine and isoleucine degradation
Organism: unclassified Elusimicrobia (metagenomic species pangenome msp_1853)
3 reactions.
The model file names no subsystems; reactions are grouped by the subsystem or pathway that their identifiers have in BiGG, VMH, KEGG or MetaCyc, so a group may be only a fragment of its pathway.

1. Propanoyl-CoA:carbon-dioxide ligase (ADP-forming) (rxn01355), EC 6.4.1.3
   ATP + Propionyl-CoA + H2CO3 -> ADP + Phosphate + H+ + D-methylmalonyl-CoA  (cytosol)

2. (R)-2-Methyl-3-oxopropanoyl-CoA 2-epimerase (rxn01996), EC 5.1.99.1
   L-methylmalonyl-CoA <-> D-methylmalonyl-CoA  (cytosol)

3. 3-Methylbutanoyl-CoA:(acceptor) 2,3-oxidoreductase (rxn02866), EC 1.3.99.3, 1.3.99.10
   FADH2 + Dimethylacryloyl-CoA -> FAD + Isovaleryl-CoA  (cytosol)